L-methionine biosynthesis via salvage pathway in Oxalobacter formigenes OXCC13

Class: Amino-acid biosynthesis. Proteins placed by automatic annotation (unreviewed entries).

Sub-pathway: L-methionine from S-methyl-5-thio-alpha-D-ribose 1-phosphate
Step 1 of 6: S-methyl-5-thioribose-1-phosphate isomerase (EC 5.3.1.23). Genes: mtnA (OFBG_01672, C3XBR8)
  5-(methylsulfanyl)-alpha-D-ribose 1-phosphate = 5-(methylsulfanyl)-D-ribulose 1-phosphate [RHEA:19989]
  5-deoxy-alpha-D-ribose 1-phosphate = 5-deoxy-D-ribulose 1-phosphate [RHEA:61296]
